Organism: Arabidopsis thaliana
Source: MapMan bin assignment (Mercator4 X4, Ensembl Plants 39)

Genes assigned to this bin (1):
- SOX (sulfite oxidase)

MapMan bin: Nutrient uptake > sulfur assimilation > sulfite detoxification > sulfite oxidase
Identifier: 25.2.2.1
Parent bin: Nutrient uptake > sulfur assimilation > sulfite detoxification
